methylglyoxal degradation VIII

Organism: Ostreococcus lucimarinus
Source: OlucimarinusCyc enzyme list, placed on PMN pathways by enzyme name (computationally predicted pathway/genome database)

Reactions in order:
1. methylglyoxal + glutathione => (R)-S-lactoylglutathione (EC 4.4.1.5; GLYOXI-RXN)
   enzyme: glyoxalase I, encoded by FGENESH1_PG.C_CHR_2000291
2. (R)-S-lactoylglutathione + H2O => H+ + glutathione + (R)-lactate (EC 3.1.2.6; GLYOXII-RXN)
   enzyme: Hydroxyacylglutathione hydrolase, encoded by GWEUK.3.519.1, GWEUK.6.435.1
3. (R)-lactate + 2 oxidized c-type cytochrome => pyruvate + 2 reduced c-type cytochrome + 2 H+ (EC 1.1.2.4; D-LACTATE-DEHYDROGENASE-CYTOCHROME-RXN)
   enzyme: lactate dehydrogenase, encoded by C_CHR_80172

Genes (4): FGENESH1_PG.C_CHR_2000291, GWEUK.3.519.1, GWEUK.6.435.1, C_CHR_80172

Identifier: PWY-5386-1
Synonyms: glyoxalase pathway; methylglyoxal catabolism
Pathway class: Aldehyde Degradation; Methylglyoxal Detoxification
Evidence in the reference record: computational, experimental
References: PMID 8824231, 9261170

Summary (from the reference record of this pathway):
Methylglyoxal is toxic compound that is formed as a by-product of glycolysis from triose phosphates through the action of triose-phosphate isomerase. One route by which methylglyoxal can be catabolized is a glyoxalase system in which methylglyoxal is condensed with glutathione to give S-D-lactoylglutathione by the action of glyoxalase I (GLO1) [PMID 8824231], and the glutathione thiolester is then hydrolyzed to lactic acid and glutathione by glyoxalase II (GLO2 and GLO4) [PMID 9261170]. The GLO2 gene is expressed on both glucose and glycerol and the active Glo2p protein is localized in the cytoplasm. The GLO4 gene is only active on glycerol and the active Glo4p is localized in the mitochondrial matrix [PMID 9261170]. Deletion of either GLO1 or GLO2 and GLO4 results in increased sensitivity to exogenous methylglyoxal [PMID 8824231][PMID 9261170].
